Pathway: Vitamin B6 metabolism - Aeromonas rivuli
KEGG pathway ariv00750
Organism: Aeromonas rivuli (Prokaryotes > Bacteria > other Gammaproteobacteria > Aeromonas)
Derived from the reference map by orthology, which does not show that the pathway is active here.
Class: Metabolism > Metabolism of cofactors and vitamins

Pyridoxal phosphate biosynthesis, erythrose-4P => pyridoxal-P (module M00124, complete in this genome)
(1) D-Erythrose 4-phosphate <=> 4-Phospho-D-erythronate. D-Erythrose 4-phosphate + NAD+ + H2O <=> 4-Phospho-D-erythronate + NADH + H+ (R01825, EC 1.2.1.72). Catalysed by D-erythrose 4-phosphate dehydrogenase: epd (KYK33_16815).
(2) 4-Phospho-D-erythronate <=> 2-Oxo-3-hydroxy-4-phosphobutanoate. 4-Phospho-D-erythronate + NAD+ <=> 2-Oxo-3-hydroxy-4-phosphobutanoate + NADH + H+ (R04210, EC 1.1.1.290). Catalysed by erythronate-4-phosphate dehydrogenase: KYK33_08550.
(3) 2-Oxo-3-hydroxy-4-phosphobutanoate <=> O-Phospho-4-hydroxy-L-threonine. O-Phospho-4-hydroxy-L-threonine + 2-Oxoglutarate <=> 2-Oxo-3-hydroxy-4-phosphobutanoate + L-Glutamate (R05085, EC 2.6.1.52). Catalysed by phosphoserine aminotransferase: serC (KYK33_10550).
(4) O-Phospho-4-hydroxy-L-threonine => 2-Amino-3-oxo-4-phosphonooxybutyrate. O-Phospho-4-hydroxy-L-threonine + NAD+ <=> 2-Amino-3-oxo-4-phosphonooxybutyrate + NADH + H+ (R05681, EC 1.1.1.262). Catalysed by 4-hydroxythreonine-4-phosphate dehydrogenase: pdxA (KYK33_05065).
(5) 2-Amino-3-oxo-4-phosphonooxybutyrate => 3-Amino-2-oxopropyl phosphate. 2-Amino-3-oxo-4-phosphonooxybutyrate <=> 3-Amino-2-oxopropyl phosphate + CO2 (R07406, EC 1.1.1.262). Catalysed by 4-hydroxythreonine-4-phosphate dehydrogenase: pdxA.
(6) 3-Amino-2-oxopropyl phosphate => Pyridoxine phosphate. 3-Amino-2-oxopropyl phosphate + 1-Deoxy-D-xylulose 5-phosphate <=> Pyridoxine phosphate + Orthophosphate + 2 H2O (R05838, EC 2.6.99.2). Catalysed by pyridoxine 5-phosphate synthase: pdxJ (KYK33_16685).
(7) Pyridoxine phosphate => Pyridoxal phosphate. Pyridoxine phosphate + Oxygen <=> Hydrogen peroxide + Pyridoxal phosphate (R00278, EC 1.4.3.5). Catalysed by pyridoxamine 5'-phosphate oxidase: pdxH (KYK33_13655).

Further reactions
* O-Phospho-4-hydroxy-L-threonine => 4-Hydroxy-L-threonine. O-Phospho-4-hydroxy-L-threonine + H2O <=> 4-Hydroxy-L-threonine + Orthophosphate (R05086, EC 4.2.3.1). Catalysed by threonine synthase: thrC (KYK33_06710).
* Pyridoxal => Pyridoxal phosphate. ATP + Pyridoxal <=> ADP + Pyridoxal phosphate (R00174, EC 2.7.1.35). Catalysed by pyridoxine kinase: pdxY (KYK33_09555).
* Pyridoxal phosphate => Pyridoxal. Pyridoxal phosphate + H2O <=> Pyridoxal + Orthophosphate (R00173, EC 3.1.3.74). Catalysed by pyridoxal phosphatase: KYK33_03810; sugar-phosphatase / pyridoxal phosphatase: KYK33_00280.
* Pyridoxine <=> Pyridoxal. Pyridoxine + Oxygen <=> Pyridoxal + Hydrogen peroxide (R01711, EC 1.4.3.5). Catalysed by pyridoxamine 5'-phosphate oxidase: pdxH.
* Pyridoxine => Pyridoxine phosphate. ATP + Pyridoxine <=> ADP + Pyridoxine phosphate (R01909, EC 2.7.1.35). Catalysed by pyridoxine kinase: pdxY.
* Pyridoxine phosphate => Pyridoxine. Pyridoxine + Orthophosphate <=> Pyridoxine phosphate + H2O (R01911, EC 3.1.3.74). Catalysed by sugar-phosphatase / pyridoxal phosphatase: KYK33_00280.
* Pyridoxamine phosphate => Pyridoxal phosphate. Pyridoxamine phosphate + H2O + Oxygen <=> Pyridoxal phosphate + Ammonia + Hydrogen peroxide (R00277, EC 1.4.3.5). Catalysed by pyridoxamine 5'-phosphate oxidase: pdxH.
* Pyridoxamine <=> Pyridoxal. Pyridoxamine + H2O + Oxygen <=> Pyridoxal + Ammonia + Hydrogen peroxide (R01710, EC 1.4.3.5). Catalysed by pyridoxamine 5'-phosphate oxidase: pdxH.
* Pyridoxamine => Pyridoxamine phosphate. ATP + Pyridoxamine <=> ADP + Pyridoxamine phosphate (R02493, EC 2.7.1.35). Catalysed by pyridoxine kinase: pdxY.

Modules complete in this genome
* Pyridoxal phosphate biosynthesis, erythrose-4P => pyridoxal-P (M00124)
